L-threonine degradation via oxydo-reductase pathway in Streptomyces luteolifulvus

Class: Amino-acid degradation. Proteins placed by automatic annotation (unreviewed entries).

Sub-pathway: glycine from L-threonine
Step 1 of 2: L-threonine 3-dehydrogenase (EC 1.1.1.103). Genes: tdh (F7R91_32265, A0A6H9UU54)
  L-threonine + NAD(+) = (2S)-2-amino-3-oxobutanoate + NADH + H(+) [RHEA:13161]
Step 2 of 2: glycine C-acetyltransferase (EC 2.3.1.29). Genes: kbl (F7R91_32270, A0A6H9UU94)
  glycine + acetyl-CoA = (2S)-2-amino-3-oxobutanoate + CoA [RHEA:20736]
